Protein biosynthesis > ribosome biogenesis > large ribosomal subunit (LSU) > LSU processome > pre-60S ribosomal subunit nuclear assembly > ARPF2-ARRS1 assembly complex > component ARRS1
Calamus simplicifolius, MapMan bin assignment (PLAZA 5.0)

Identifier: 17.1.2.2.1.11.2
Parent bin: Protein biosynthesis > ribosome biogenesis > large ribosomal subunit (LSU) > LSU processome > pre-60S ribosomal subunit nuclear assembly > ARPF2-ARRS1 assembly complex

Genes assigned to this bin (1):
- CALSI_Maker00050053
